Bacterial invasion of epithelial cells - Salmonella bongori NCTC 12419
KEGG pathway sbg05100
Organism: Salmonella bongori NCTC 12419 (Prokaryotes > Bacteria > Enterobacteria > Salmonella)
Derived from the reference map by orthology, which does not show that the pathway is active here.
Class: Human Diseases > Infectious disease: bacterial

Many pathogenic bacteria can invade phagocytic and non-phagocytic cells and colonize them intracellularly, then become disseminated to other cells. Invasive bacteria induce their own uptake by non-phagocytic host cells (e.g. epithelial cells) using two mechanisms referred to as zipper model and trigger model. Listeria, Staphylococcus, Streptococcus, and Yersinia are examples of bacteria that enter using the zipper model. These bacteria express proteins on their surfaces that interact with cellular receptors, initiating signalling cascades that result in close apposition of the cellular membrane around the entering bacteria. Shigella and Salmonella are the examples of bacteria entering cells using the trigger model. These bacteria use type III secretion systems to inject protein effectors that interact with the actin cytoskeleton.

Genes:
* SBG_0825: invasin/intimin [K13735]
* SBG_1289: intimin/invasin [K13735]
* sivH (SBG_2293): putative intimin [K13735]
* sipD (SBG_2503): pathogenicity island 1 effector protein [K13287]
* sipC (SBG_2504): pathogenicity island 1 effector protein [K13286]
* sipB (SBG_2505): pathogenicity island 1 effector protein [K13285]
* sopD (SBG_2560): putative secreted protein [K13739]
* sipA (SBG_2502): pathogenicity island 1 effector protein (function unknown) [K13284]
* sopE2 (SBG_1707): invasion-associated type III secreted effector protein [K13741]
* sopB (SBG_0939): cell invasion protein [K13085; EC 3.1.3.78]
